Organism: Chondromyces crocatus. Proteins placed by automatic annotation (unreviewed entries).

Sub-pathway: L-glutamate 5-semialdehyde from L-glutamate
Step 1 of 2: glutamate 5-kinase (EC 2.7.2.11). Genes: proB (CMC5_003860, A0A0K1E6G2)
  L-glutamate + ATP = L-glutamyl 5-phosphate + ADP [RHEA:14877]
Step 2 of 2: glutamate-5-semialdehyde dehydrogenase (EC 1.2.1.41). Genes: proA (CMC5_045170, A0A0K1EHN0)
  L-glutamate 5-semialdehyde + phosphate + NADP(+) = L-glutamyl 5-phosphate + NADPH + H(+) [RHEA:19541]

Sub-pathway: L-proline from L-glutamate 5-semialdehyde
Step 1 of 1: pyrroline-5-carboxylate reductase (EC 1.5.1.2). Genes: proC (CMC5_073740, A0A0K1EQN3)
  L-proline + NAD(+) = (S)-1-pyrroline-5-carboxylate + NADH + 2 H(+) [RHEA:14105]
  L-proline + NADP(+) = (S)-1-pyrroline-5-carboxylate + NADPH + 2 H(+) [RHEA:14109]

Pathway: L-proline biosynthesis (amino-acid biosynthesis) in Chondromyces crocatus.
